Pathway: Xylene degradation - Jeotgalibaca ciconiae
KEGG pathway jeh00622
Organism: Jeotgalibaca ciconiae (Prokaryotes > Bacteria > Bacilli > Jeotgalibaca)
Projected from a reference pathway through KEGG orthologs, so not all of it need apply to this organism.
Class: Metabolism > Xenobiotics biodegradation and metabolism

## Reactions
  4-Methylcatechol => 2-Hydroxy-5-methyl-cis,cis-muconic semialdehyde. 4-Methylcatechol + Oxygen <=> 2-Hydroxy-5-methyl-cis,cis-muconic semialdehyde (R05295, EC 1.13.11.2). Catalysed by catechol 2,3-dioxygenase: EJN90_12425.
  2,3-Dihydroxytoluene => 2-Hydroxy-6-keto-2,4-heptadienoate. 2,3-Dihydroxytoluene + Oxygen <=> 2-Hydroxy-6-keto-2,4-heptadienoate (R04089, EC 1.13.11.2). Catalysed by catechol 2,3-dioxygenase: EJN90_12425.
